Protein biosynthesis > translation initiation > mRNA loading > mRNA unwinding factor (eIF4B)
Schrenkiella parvula, MapMan bin assignment (PLAZA 5.0)

Identifier: 17.4.2.2
Parent bin: Protein biosynthesis > translation initiation > mRNA loading

Genes assigned to this bin (2):
- Sp2g15550
- Sp1g11570
